Protein pupylation in Pseudonocardia cypriaca

Class: Protein modification. Proteins placed by automatic annotation (unreviewed entries).

Other members. Genes: pafA (FB388_2952, A0A543GHI8)
